EMBL GEMs Sandarakinorhabdus limnophila DSM 17366: Glycolysis / Gluconeogenesis
Organism: Sandarakinorhabdus limnophila DSM 17366
16 reactions and 14 genes.
The model file names no subsystems; reactions are grouped by the subsystem or pathway that their identifiers have in BiGG, VMH, KEGG or MetaCyc, so a group may be only a fragment of its pathway.

1. Alcohol dehydrogenase (ethanol, NADP) (ALCD2y), EC 1.1.1.1, 1.1.1.184, 1.1.1.2
   Ethanol + NADP+ ⇌ Acetaldehyde + H+ + NADPH  (cytosol)
   Genes: WP_022680632.1

2. Enolase (ENO), EC 4.2.1.11
   D-Glycerate 2-phosphate ⇌ H2O + Phosphoenolpyruvate  (cytosol)
   Genes: eno [WP_022678981_1]

3. Pyruvate kinase (PYK), EC 2.7.1.40
   ADP + H+ + Phosphoenolpyruvate → ATP + Pyruvate  (cytosol)
   Genes: fabF [WP_022681018_1] or pyk [WP_029131299_1]

4. Fructose-bisphosphate aldolase (FBA), EC 4.1.2.13
   D-Fructose 1,6-bisphosphate ⇌ Dihydroxyacetone phosphate + Glyceraldehyde 3-phosphate  (cytosol)
   Genes: G566_RS0102630 [WP_029131167_1]

5. Triose-phosphate isomerase (TPI), EC 5.3.1.1
   Dihydroxyacetone phosphate ⇌ Glyceraldehyde 3-phosphate  (cytosol)
   Genes: G566_RS0102635 [WP_022679133_1]

6. Fructose 6-phosphate aldolase (F6PA), EC 4.1.2
   D-Fructose 6-phosphate ⇌ Dihydroxyacetone + Glyceraldehyde 3-phosphate  (cytosol)

7. Glyceraldehyde-3-phosphate dehydrogenase (GAPD), EC 1.2.1.59
   Glyceraldehyde 3-phosphate + NAD+ + Phosphate ⇌ 3-Phospho-D-glyceroyl phosphate + H+ + NADH  (cytosol)
   Genes: gap [WP_022679134_1]

8. Phosphoglycerate kinase (PGK), EC 2.7.2.3
   3-Phospho-D-glycerate + ATP ⇌ 3-Phospho-D-glyceroyl phosphate + ADP  (cytosol)
   Genes: G566_RS0102635 [WP_022679133_1]

9. Fructose-bisphosphatase (FBP), EC 3.1.3.11
   D-Fructose 1,6-bisphosphate + H2O → D-Fructose 6-phosphate + Phosphate  (cytosol)
   Genes: glpX [WP_022678963_1]

10. Glucose-6-phosphate isomerase (PGI), EC 5.3.1.9
   D-Glucose 6-phosphate ⇌ D-Fructose 6-phosphate  (cytosol)
   Genes: pgi [WP_022679835_1]

11. Hexokinase (D-glucose:ATP) (HEX1), EC 2.7.1.2
   ATP + D-Glucose → ADP + D-Glucose 6-phosphate + H+  (cytosol)
   Genes: glk [WP_022680916_1]

12. PEPCK re (PEPCK_re), EC 4.1.1.32
   GTP + Oxaloacetate → CO2 + GDP + Phosphoenolpyruvate  (cytosol)
   Genes: G566_RS0111140 [WP_029131574_1]

13. Phosphoglycerate mutase (PGM), EC 5.4.2.12
   D-Glycerate 2-phosphate ⇌ 3-Phospho-D-glycerate  (cytosol)
   Genes: G566_RS0101355 [WP_022678886_1] or gpmA [WP_022679663_1]

14. Glycogen phosphorylase (GLCP)
   Glycogen + Phosphate → D-Glucose 1-phosphate  (cytosol)

15. Glucose-1-phosphate adenylyltransferase (GLGC), EC 2.7.7.27
   ATP + D-Glucose 1-phosphate + H+ → ADPglucose + Diphosphate  (cytosol)
   Genes: WP_029131258.1

16. Glycogen synthase (ADPGlc) (GLCS1), EC 2.4.1.21
   ADPglucose → ADP + Glycogen + H+  (cytosol)